Organism: Lotus japonicus
Source: MapMan bin assignment (PLAZA 5.0)

Genes assigned to this bin (1):
- Lj6g0023615

MapMan bin: Cell cycle organisation > germline development > embryogenesis > regulatory factor (GCD1)
Identifier: 13.7.4.3
Parent bin: Cell cycle organisation > germline development > embryogenesis
